# Cell wall organisation > cutin and suberin > cuticular lipid formation > very-long-chain fatty acyl omega-hydroxylase (CYP86B)

Organism: Helianthus annuus
Source: MapMan bin assignment (PLAZA 5.0)

Genes assigned to this bin (2):
- HanXRQChr13g0387601
- HanXRQChr12g0366291

Identifier: 21.9.1.3
Parent bin: Cell wall organisation > cutin and suberin > cuticular lipid formation
